One subsystem of EMBL GEMs Colwellia psychrerythraea 34H 34H BAA 681, a genome-scale metabolic model of Colwellia psychrerythraea 34H 34H BAA 681: 4 reactions and 3 genes.
The model file names no subsystems; reactions are grouped by the subsystem or pathway that their identifiers have in BiGG, VMH, KEGG or MetaCyc, so a group may be only a fragment of its pathway.

1. FMNH2 dependent monooxygenase
   Reduced FMN + O2 + Taurine → Aminoacetaldehyde + FMN + H+ + H2O + Sulfite  (cytosol)

2. Aminoacetaldehyde oxidation
   Aminoacetaldehyde + H2O + NAD+ → Glycine + 2 H+ + NADH  (cytosol)
   Genes: WP_011042379.1

3. Sulfite reductase (NADPH2), EC 1.8.1.2
   5 H+ + 3 NADPH + Sulfite → 3 H2O + Hydrogen sulfide + 3 NADP+  (cytosol)
   Genes: WP_011045484.1 and WP_011045485.1

4. Metanesulfonate reductase  NADPH2, EC 1.8.2.2
   3 H2O + 3 NADP+ + Methanethiol ⇌ 4 H+ + Methanesulfonate + 3 NADPH  (cytosol)

Subsystem: Sulfur metabolism